L-serine biosynthesis in Thalassorhabdomicrobium marinisediminis

Class: Amino-acid biosynthesis. Proteins placed by automatic annotation (unreviewed entries).

Sub-pathway: L-serine from 3-phospho-D-glycerate
Step 1 of 3: phosphoglycerate dehydrogenase (EC 1.1.1.95). Genes: DC363_10020 (A0A2T7FVN0)
  (2R)-3-phosphoglycerate + NAD(+) = 3-phosphooxypyruvate + NADH + H(+) [RHEA:12641]
Step 2 of 3: phosphoserine transaminase (EC 2.6.1.52). Genes: DC363_10025 (A0A2T7FVQ6)
  O-phospho-L-serine + 2-oxoglutarate = 3-phosphooxypyruvate + L-glutamate [RHEA:14329]
Step 3 of 3: phosphoserine phosphatase (EC 3.1.3.3). Genes: serB (DC363_10030, A0A2T7FVR0)
  O-phospho-L-serine + H2O = L-serine + phosphate [RHEA:21208]
  O-phospho-D-serine + H2O = D-serine + phosphate [RHEA:24873]
